One subsystem of Gut microbiome atlas model msp_1700, a genome-scale metabolic model of unclassified Erysipelatoclostridium (metagenomic species pangenome msp_1700): 3 reactions.
The model file names no subsystems; reactions are grouped by the subsystem or pathway that their identifiers have in BiGG, VMH, KEGG or MetaCyc, so a group may be only a fragment of its pathway.

1. 4-Trimethylammoniobutanal:NAD+ 1-oxidoreductase, EC 1.2.1.3, 1.2.1.47
   H2O + NAD + 4-Trimethylammoniobutanal -> NADH + 2 H+ + gamma-butyrobetaine  (cytosol)

2. 5,10-Methylenetetrahydrofolate:glycine hydroxymethyltransferase, EC 2.1.2.1, 4.1.2.-
   Glycine + 4-Trimethylammoniobutanal <-> 3-Hydroxy-N6,N6,N6-trimethyl-L-lysine  (cytosol)

3. D-Lysine:2-oxocarboxylate aminotransferase, EC 2.6.1.21
   D-Lysine + 2-Oxo acid <-> H+ + 2-Oxo-6-aminocaproate + D-Amino acid  (cytosol)

Subsystem: Lysine degradation